MapMan bin: Cell cycle organisation > cell cycle control > cyclin-dependent regulation > cyclin-dependent protein kinase complex > catalytic component CDKF
Species: Quercus lobata
Database: MapMan bin assignment (PLAZA 5.0)
Identifier: 13.1.1.2.6
Parent bin: Cell cycle organisation > cell cycle control > cyclin-dependent regulation > cyclin-dependent protein kinase complex

Genes assigned to this bin (1):
- CAK1AT (CDK-activating kinase 1AT)
